IMP biosynthesis via de novo pathway in Semnornis frantzii

Class: Purine metabolism. Proteins placed by automatic annotation (unreviewed entries).

Sub-pathway: 5-amino-1-(5-phospho-D-ribosyl)imidazole-4-carboxamide from 5-amino-1-(5-phospho-D-ribosyl)imidazole-4-carboxylate
Step 2 of 2: adenylosuccinate lyase (EC 4.3.2.2). Genes: Adsl (SEMFRA_R00519, A0A7L2IWE2)
  N(6)-(1,2-dicarboxyethyl)-AMP = fumarate + AMP [RHEA:16853]
  (2S)-2-[5-amino-1-(5-phospho-beta-D-ribosyl)imidazole-4-carboxamido]succinate = 5-amino-1-(5-phospho-beta-D-ribosyl)imidazole-4-carboxamide + fumarate [RHEA:23920]

Sub-pathway: IMP from 5-formamido-1-(5-phospho-D-ribosyl)imidazole-4-carboxamide
Step 1 of 1: IMP cyclohydrolase (EC 3.5.4.10); phosphoribosylaminoimidazolecarboxamide formyltransferase (EC 2.1.2.3). Genes: Atic (SEMFRA_R08236, A0A7L2I9M3)
  IMP + H2O = 5-formamido-1-(5-phospho-D-ribosyl)imidazole-4-carboxamide [RHEA:18445]
  (6R)-10-formyltetrahydrofolate + 5-amino-1-(5-phospho-beta-D-ribosyl)imidazole-4-carboxamide = 5-formamido-1-(5-phospho-D-ribosyl)imidazole-4-carboxamide + (6S)-5,6,7,8-tetrahydrofolate [RHEA:22192]
  10-formyldihydrofolate + 5-amino-1-(5-phospho-beta-D-ribosyl)imidazole-4-carboxamide = 5-formamido-1-(5-phospho-D-ribosyl)imidazole-4-carboxamide + 7,8-dihydrofolate [RHEA:59144]

Not placed at a step:
Other members. Genes: Airc (SEMFRA_R07083, A0A7L2IK20)
